One subsystem of 2692629.3 (emmamglass/ProbioticsAndWomensHealth), a genome-scale metabolic model of Copranaerobaculum intestinale: 3 reactions and 4 genes.
The model file names no subsystems; reactions are grouped by the subsystem or pathway that their identifiers have in BiGG, VMH, KEGG or MetaCyc, so a group may be only a fragment of its pathway.
The model names genes by KEGG entries, such as dex:HWD60_13890. These are probably homologs, not this organism's own genes.

- 3-Hydroxypropanoyl-CoA <=> Acrylyl-CoA + H2O in the cytosol. 3-Hydroxypropionyl-CoA hydro-lyase (EC 4.2.1.116, 4.2.1.17), encoded by dex:HWD60_13890.
- Acrylyl-CoA + FADH2 => FAD + Propionyl-CoA in the cytosol. Propanoyl-Coa:(Acceptor) 2,3-Oxidoreductase (EC 1.3.99.3), encoded by psyt:DSAG12_01122 or boz:DBV39_08730.
- 3-Aminopropanal + H2O + NAD <=> beta-Alanine + NADH + 2 H+ in the cytosol. 3-aminopropanal:NAD+ oxidoreductase (EC 1.2.1.-, 1.2.1.19, 1.2.1.3), encoded by anr:Ana3638_01315.

Subsystem: beta-Alanine metabolism